Phosphatidylethanolamine biosynthesis in Colwellia chukchiensis

Class: Phospholipid metabolism. Proteins placed by automatic annotation (unreviewed entries).

Sub-pathway: phosphatidylethanolamine from CDP-diacylglycerol
Step 2 of 2: phosphatidylserine decarboxylase (EC 4.1.1.65). Genes: psd (SAMN05216262_12327, A0A1H7T7R1)
  a 1,2-diacyl-sn-glycero-3-phospho-L-serine + H(+) = a 1,2-diacyl-sn-glycero-3-phosphoethanolamine + CO2 [RHEA:20828]
